Organism: Roseicitreum antarcticum ZS2-28, genome GCF_014681765.1 (Alphaproteobacteria); 12 of 12 orthologous groups of one pathway present.

- ArgA, N-acetylglutamate synthase (COG1246; EC 2.3.1.1): H9529_RS14910 (WP_176846923.1, 188 aa)
  L-glutamate + acetyl-CoA = N-acetyl-L-glutamate + CoA + H(+)
- ArgJ, Glutamate N-acetyltransferase (ornithine transacetylase) (COG1364; EC 2.3.1.1;EC 2.3.1.35): H9529_RS10450 (WP_223814374.1, 425 aa)
  L-glutamate + acetyl-CoA = N-acetyl-L-glutamate + CoA + H(+); N(2)-acetyl-L-ornithine + L-glutamate = N-acetyl-L-glutamate + L-ornithine
- ArgB, N-acetylglutamate kinase (COG0548; EC 2.7.2.8): H9529_RS08145 (WP_092888150.1, 290 aa)
  N-acetyl-L-glutamate + ATP = N-acetyl-L-glutamyl 5-phosphate + ADP
- ArgC, N-acetyl-gamma-glutamylphosphate reductase (COG0002; EC 1.2.1.38): H9529_RS03960 (WP_092889599.1, 342 aa)
  N-acetyl-L-glutamate 5-semialdehyde + phosphate + NADP(+) = N-acetyl-L-glutamyl 5-phosphate + NADPH + H(+)
- ArgD, Acetylornithine aminotransferase (COG0160; EC 2.6.1.11): H9529_RS01945 (WP_092886006.1, 429 aa), H9529_RS08970 (WP_092891816.1, 448 aa)
  N(2)-acetyl-L-ornithine + 2-oxoglutarate = N-acetyl-L-glutamate 5-semialdehyde + L-glutamate
- ArgD, Acetylornithine aminotransferase (COG4992; EC 2.6.1.11;EC 2.6.1.17): H9529_RS14890 (WP_092886490.1, 396 aa)
  N(2)-acetyl-L-ornithine + 2-oxoglutarate = N-acetyl-L-glutamate 5-semialdehyde + L-glutamate; N-succinyl-(2S,6S)-2,6-diaminopimelate + 2-oxoglutarate = (S)-2-succinylamino-6-oxoheptanedioate + L-glutamate
- ArgE, Acetylornithine deacetylase (COG0624; EC 3.5.1.16): H9529_RS03580 (WP_092889787.1, 461 aa), H9529_RS03975 (WP_092889590.1, 416 aa), H9529_RS07070 (WP_092887866.1, 429 aa), H9529_RS08675 (WP_176847257.1, 454 aa), H9529_RS08900 (WP_092891792.1, 374 aa), H9529_RS13990 (WP_092885220.1, 382 aa), H9529_RS19995 (WP_218132132.1, 418 aa)
  N(2)-acetyl-L-ornithine + H2O = L-ornithine + acetate
- CarA, Carbamoylphosphate synthase small subunit (COG0505; EC 6.3.5.5): H9529_RS11220 (WP_092884308.1, 387 aa)
  hydrogencarbonate + L-glutamine + 2 ATP + H2O = carbamoyl phosphate + L-glutamate + 2 ADP + phosphate + 2 H(+)
- CarB, Carbamoylphosphate synthase large subunit (COG0458; EC 6.3.5.5): H9529_RS03555 (WP_092889803.1, 1109 aa)
  hydrogencarbonate + L-glutamine + 2 ATP + H2O = carbamoyl phosphate + L-glutamate + 2 ADP + phosphate + 2 H(+)
- ArgF, Ornithine carbamoyltransferase (COG0078; EC 2.1.3.3): H9529_RS14895 (WP_092886492.1, 308 aa), H9529_RS17400 (WP_092892417.1, 333 aa)
  carbamoyl phosphate + L-ornithine = L-citrulline + phosphate + H(+)
- ArgG, Argininosuccinate synthase (COG0137; EC 6.3.4.5): H9529_RS12825 (WP_092884853.1, 413 aa)
  L-citrulline + L-aspartate + ATP = 2-(N(omega)-L-arginino)succinate + AMP + diphosphate + H(+)
- ArgH, Argininosuccinate lyase (COG0165; EC 4.3.2.1): H9529_RS07030 (WP_092887895.1, 502 aa), H9529_RS09900 (WP_092890114.1, 468 aa)
  2-(N(omega)-L-arginino)succinate = fumarate + L-arginine

Pathway or system: Arginine biosynthesis.
